Organism: Xenorhabdus khoisanae. Proteins placed by automatic annotation (unreviewed entries).

Sub-pathway: L-valine from pyruvate
Step 1 of 4: acetolactate synthase (EC 2.2.1.6). Genes: AB204_09145 (A0A0J5FSV7), ilvH (AB204_09150, A0A0J5FTA6), AB204_07835 (A0A0J5FTM5)
  2 pyruvate + H(+) = (2S)-2-acetolactate + CO2 [RHEA:25249]
Step 2 of 4: ketol-acid reductoisomerase (NADP(+)) (EC 1.1.1.86); ketol-acid reductoisomerase [NAD(P)(+)] (EC 1.1.1.383). Genes: ilvC (AB204_07880, A0A0J5FUN2)
  (2R)-2,3-dihydroxy-3-methylbutanoate + NADP(+) = (2S)-2-acetolactate + NADPH + H(+) [RHEA:22068]
  (2R,3R)-2,3-dihydroxy-3-methylpentanoate + NADP(+) = (S)-2-ethyl-2-hydroxy-3-oxobutanoate + NADPH + H(+) [RHEA:13493]
Step 3 of 4: dihydroxy-acid dehydratase (EC 4.2.1.9). Genes: ilvD (AB204_07850, A0A0J5FTM6)
  (2R)-2,3-dihydroxy-3-methylbutanoate = 3-methyl-2-oxobutanoate + H2O [RHEA:24809]
  (2R,3R)-2,3-dihydroxy-3-methylpentanoate = (S)-3-methyl-2-oxopentanoate + H2O [RHEA:27694]
Step 4 of 4: branched-chain-amino-acid transaminase (EC 2.6.1.42). Genes: ilvE (AB204_07845, A0A0J5IQZ0)
  L-leucine + 2-oxoglutarate = 4-methyl-2-oxopentanoate + L-glutamate [RHEA:18321]
  L-valine + 2-oxoglutarate = 3-methyl-2-oxobutanoate + L-glutamate [RHEA:24813]
  L-isoleucine + 2-oxoglutarate = (S)-3-methyl-2-oxopentanoate + L-glutamate [RHEA:24801]

Pathway: L-valine biosynthesis (amino-acid biosynthesis) in Xenorhabdus khoisanae.
